Selenocysteinyl-tRNA(Sec) biosynthesis in Citricoccus muralis

Class: Aminoacyl-tRNA biosynthesis. Proteins placed by automatic annotation (unreviewed entries).

Sub-pathway: L-seryl-tRNA(Sec) from L-serine and tRNA(Sec)
Step 1 of 1: serine--tRNA ligase (EC 6.1.1.11). Genes: serS (C8E99_2446, A0A3D9LG14)
  tRNA(Ser) + L-serine + ATP = L-seryl-tRNA(Ser) + AMP + diphosphate + H(+) [RHEA:12292]
  tRNA(Sec) + L-serine + ATP = L-seryl-tRNA(Sec) + AMP + diphosphate + H(+) [RHEA:42580]

Sub-pathway: selenocysteinyl-tRNA(Sec) from L-seryl-tRNA(Sec) (bacterial route)
Step 1 of 1: L-seryl-tRNA(Sec) selenium transferase (EC 2.9.1.1). Genes: selA (C8E99_1420, A0A3D9LDT4)
  L-seryl-tRNA(Sec) + selenophosphate + H(+) = L-selenocysteinyl-tRNA(Sec) + phosphate [RHEA:22728]
